# Amino sugar and nucleotide sugar metabolism - Nocardia wallacei
KEGG pathway nwl00520
Organism: Nocardia wallacei (Prokaryotes > Bacteria > Actinomycetota > Nocardia)
Derived from the reference map by orthology, which does not show that the pathway is active here.
Class: Metabolism > Glycan biosynthesis and metabolism

UDP-MurNAc biosynthesis, Fru-6P => UDP-MurNAc (module M00995, complete in this genome)
1) D-Fructose 6-phosphate => D-Glucosamine 6-phosphate. L-Glutamine + D-Fructose 6-phosphate <=> L-Glutamate + D-Glucosamine 6-phosphate (R00768, EC 2.6.1.16). Catalysed by glutamine---fructose-6-phosphate transaminase (isomerizing): glmS (NWFMUON74_62990).
2) D-Glucosamine 6-phosphate <=> alpha-D-Glucosamine 1-phosphate. alpha-D-Glucosamine 1-phosphate <=> D-Glucosamine 6-phosphate (R02060, EC 5.4.2.10). Catalysed by phosphoglucosamine mutase: glmM (NWFMUON74_63120).
3) alpha-D-Glucosamine 1-phosphate => N-Acetyl-alpha-D-glucosamine 1-phosphate. Acetyl-CoA + alpha-D-Glucosamine 1-phosphate <=> CoA + N-Acetyl-alpha-D-glucosamine 1-phosphate (R05332, EC 2.3.1.157). Catalysed by bifunctional UDP-N-acetylglucosamine pyrophosphorylase / glucosamine-1-phosphate N-acetyltransferase: glmU (NWFMUON74_10280).
4) N-Acetyl-alpha-D-glucosamine 1-phosphate => UDP-N-acetyl-alpha-D-glucosamine. UTP + N-Acetyl-alpha-D-glucosamine 1-phosphate <=> Diphosphate + UDP-N-acetyl-alpha-D-glucosamine (R00416, EC 2.7.7.23). Catalysed by bifunctional UDP-N-acetylglucosamine pyrophosphorylase / glucosamine-1-phosphate N-acetyltransferase: glmU.
5) UDP-N-acetyl-alpha-D-glucosamine => UDP-N-acetyl-3-(1-carboxyvinyl)-D-glucosamine. Phosphoenolpyruvate + UDP-N-acetyl-alpha-D-glucosamine <=> UDP-N-acetyl-3-(1-carboxyvinyl)-D-glucosamine + Orthophosphate (R00660, EC 2.5.1.7). Catalysed by UDP-N-acetylglucosamine 1-carboxyvinyltransferase: murA (NWFMUON74_59520).
6) UDP-N-acetyl-3-(1-carboxyvinyl)-D-glucosamine => UDP-N-acetylmuramate. UDP-N-acetylmuramate + NAD+ <=> UDP-N-acetyl-3-(1-carboxyvinyl)-D-glucosamine + NADH + H+ (R03191, EC 1.3.1.98). Catalysed by UDP-N-acetylmuramate dehydrogenase: murB (NWFMUON74_66120). Alternatively: UDP-N-acetylmuramate + NADP+ <=> UDP-N-acetyl-3-(1-carboxyvinyl)-D-glucosamine + NADPH + H+ (R03192, EC 1.3.1.98). Catalysed by UDP-N-acetylmuramate dehydrogenase: murB.

UDP-Glc biosynthesis, Glc => UDP-Glc (module M00549, complete in this genome)
1) alpha-D-Glucose => alpha-D-Glucose 6-phosphate. ATP + alpha-D-Glucose <=> ADP + alpha-D-Glucose 6-phosphate (R01786, EC 2.7.1.2). Catalysed by glucokinase: NWFMUON74_50710; glucokinase: NWFMUON74_48530, NWFMUON74_66060, glk (NWFMUON74_66650). Alternatively: Polyphosphate + alpha-D-Glucose <=> Polyphosphate + alpha-D-Glucose 6-phosphate (R02189, EC 2.7.1.63). Catalysed by polyphosphate glucokinase: NWFMUON74_25180.
2) alpha-D-Glucose 6-phosphate <=> D-Glucose 1-phosphate. D-Glucose 1-phosphate <=> alpha-D-Glucose 6-phosphate (R00959, EC 5.4.2.2). Catalysed by phosphoglucomutase: pgm (NWFMUON74_16230).
3) D-Glucose 1-phosphate <=> UDP-glucose. UTP + D-Glucose 1-phosphate <=> Diphosphate + UDP-glucose (R00289, EC 2.7.7.9). Catalysed by UTP--glucose-1-phosphate uridylyltransferase: NWFMUON74_47950, NWFMUON74_63330.

GDP-Man biosynthesis, Fru-6P => GDP-Man (module M01000, complete in this genome)
1) D-Fructose 6-phosphate <=> D-Mannose 6-phosphate. D-Mannose 6-phosphate <=> D-Fructose 6-phosphate (R00772, EC 5.3.1.8). Catalysed by mannose-6-phosphate isomerase: NWFMUON74_13400.
2) D-Mannose 6-phosphate <=> D-Mannose 1-phosphate (R01818, EC 5.4.2.8). Catalysed by phosphomannomutase: manB (NWFMUON74_13420), NWFMUON74_60850.
3) D-Mannose 1-phosphate <=> GDP-mannose. GTP + D-Mannose 1-phosphate <=> Diphosphate + GDP-mannose (R00885, EC 2.7.7.13). Catalysed by mannose-1-phosphate guanylyltransferase: NWFMUON74_13360.

UDP-Gal biosynthesis, Gal => UDP-Gal (module M00554, complete in this genome)
1) alpha-D-Galactose => alpha-D-Galactose 1-phosphate. ATP + alpha-D-Galactose <=> ADP + alpha-D-Galactose 1-phosphate (R01092, EC 2.7.1.6). Catalysed by galactokinase: NWFMUON74_18880.
2) alpha-D-Galactose 1-phosphate <=> UDP-alpha-D-galactose. UDP-glucose + alpha-D-Galactose 1-phosphate <=> D-Glucose 1-phosphate + UDP-alpha-D-galactose (R00955, EC 2.7.7.12). Catalysed by UDPglucose--hexose-1-phosphate uridylyltransferase: NWFMUON74_18890.

UDP-Galf biosynthesis, UDP-Glc => UDP-Galf (module M01004, complete in this genome)
1) UDP-glucose <=> UDP-alpha-D-galactose (R00291, EC 5.1.3.2). Catalysed by UDP-glucose 4-epimerase: galE (NWFMUON74_23930), NWFMUON74_65860, NWFMUON74_71920.
2) UDP-alpha-D-galactose <=> UDP-alpha-D-galactofuranose (R00505, EC 5.4.99.9). Catalysed by UDP-galactopyranose mutase: glf (NWFMUON74_01160).

Further reactions
UDP-glucose => UDP-glucuronate. UDP-glucose + H2O + 2 NAD+ <=> UDP-glucuronate + 2 NADH + 2 H+ (R00286, EC 1.1.1.22). Catalysed by UDPglucose 6-dehydrogenase: ugd (NWFMUON74_43810), NWFMUON74_68500.
N-Acetyl-D-glucosamine 6-phosphate => D-Glucosamine 6-phosphate. N-Acetyl-D-glucosamine 6-phosphate + H2O <=> D-Glucosamine 6-phosphate + Acetate (R02059, EC 3.5.1.25). Catalysed by N-acetylglucosamine-6-phosphate deacetylase: NWFMUON74_66630.
Chitobiose => N-Acetyl-D-glucosamine. Chitobiose + H2O <=> 2 N-Acetyl-D-glucosamine (R00022, EC 3.2.1.52). Catalysed by beta-N-acetylhexosaminidase: NWFMUON74_69140.
N-Acetylmuramic acid 6-phosphate <=> N-Acetyl-D-glucosamine 6-phosphate. (R)-Lactate + N-Acetyl-D-glucosamine 6-phosphate <=> N-Acetylmuramic acid 6-phosphate + H2O (R08555, EC 4.2.1.126). Catalysed by N-acetylmuramic acid 6-phosphate etherase: murQ (NWFMUON74_18590).
alpha-D-Glucose 6-phosphate <=> beta-D-Fructose 6-phosphate (R02740, EC 5.3.1.9). Catalysed by glucose-6-phosphate isomerase: pgi (NWFMUON74_63710).
alpha-D-Glucose 6-phosphate <=> D-Fructose 6-phosphate (R13199, EC 5.3.1.9). Catalysed by glucose-6-phosphate isomerase: pgi.
D-Glucose 1-phosphate <=> ADP-glucose. ATP + D-Glucose 1-phosphate <=> Diphosphate + ADP-glucose (R00948, EC 2.7.7.27). Catalysed by glucose-1-phosphate adenylyltransferase: glgC (NWFMUON74_12370).
D-Glucose 1-phosphate => dTDP-glucose. dTTP + D-Glucose 1-phosphate <=> Diphosphate + dTDP-glucose (R02328, EC 2.7.7.24). Catalysed by glucose-1-phosphate thymidylyltransferase: NWFMUON74_01470, rfbA (NWFMUON74_26040).
UDP-L-arabinose <=> UDP-L-arabinofuranose (R09009, EC 5.4.99.9). Catalysed by UDP-galactopyranose mutase: glf.

Modules complete in this genome
UDP-Glc biosynthesis, Glc => UDP-Glc (M00549)
UDP-Gal biosynthesis, Gal => UDP-Gal (M00554)
UDP-GlcNAc biosynthesis, prokaryotes, Fru-6P => UDP-GlcNAc (M00909)
UDP-MurNAc biosynthesis, Fru-6P => UDP-MurNAc (M00995)
UDP-Galf biosynthesis, UDP-Glc => UDP-Galf (M01004)
GDP-Man biosynthesis, Fru-6P => GDP-Man (M01000)
